A KEGG organism pathway
Organism: Hankyongella ginsenosidimutans (Prokaryotes > Bacteria > Alphaproteobacteria > Hankyongella)
Derived from the reference map by orthology, which does not show that the pathway is active here.
Only part of this genome's gene assignments is listed here.

[Reactions]
* Succinate <=> Fumarate. Quinone + Succinate <=> Hydroquinone + Fumarate (R02164, EC 1.3.5.1). Catalysed by succinate dehydrogenase iron-sulfur subunit: E6W36_05220; succinate dehydrogenase cytochrome b subunit: sdhC (E6W36_09275); succinate dehydrogenase membrane anchor subunit: sdhD (E6W36_09270).
* Pyruvate => (S)-2-Acetolactate. (S)-2-Acetolactate + CO2 <=> 2 Pyruvate (R00226, EC 2.2.1.6). Catalysed by acetolactate synthase I/III small subunit: ilvN (E6W36_07030).
* Crotonoyl-CoA <=> (S)-3-Hydroxybutanoyl-CoA. (S)-3-Hydroxybutanoyl-CoA <=> Crotonoyl-CoA + H2O (R03026, EC 4.2.1.17). Catalysed by 3-hydroxyacyl-CoA dehydrogenase / enoyl-CoA hydratase / 3-hydroxybutyryl-CoA epimerase: E6W36_09190.
* (S)-3-Hydroxybutanoyl-CoA <=> Acetoacetyl-CoA. (S)-3-Hydroxybutanoyl-CoA + NAD+ <=> Acetoacetyl-CoA + NADH + H+ (R01975, EC 1.1.1.35). Catalysed by 3-hydroxyacyl-CoA dehydrogenase / enoyl-CoA hydratase / 3-hydroxybutyryl-CoA epimerase: E6W36_09190.
* (S)-3-Hydroxybutanoyl-CoA <=> (R)-3-Hydroxybutanoyl-CoA (R03276, EC 5.1.2.3). Catalysed by 3-hydroxyacyl-CoA dehydrogenase / enoyl-CoA hydratase / 3-hydroxybutyryl-CoA epimerase: E6W36_09190.
* Poly-beta-hydroxybutyrate <=> (R)-3-((R)-3-Hydroxybutanoyloxy)butanoate. Poly-beta-hydroxybutyrate + H2O <=> Poly[(R)-3-hydroxybutanoate]x + (R)-3-((R)-3-Hydroxybutanoyloxy)butanoate (R05118, EC 3.1.1.75). Catalysed by poly(3-hydroxybutyrate) depolymerase: phaZ (E6W36_15535).

Name of this pathway: Butanoate metabolism - Hankyongella ginsenosidimutans
KEGG pathway hgn00650
Class: Metabolism > Carbohydrate metabolism
